MapMan bin: Vesicle trafficking > post-Golgi trafficking > target membrane fusion > membrane fusion complexes > Qb-type SNARE components > VTI-group component
Species: Tripterygium wilfordii
Database: MapMan bin assignment (PLAZA 5.0)
Identifier: 22.3.5.1.2.1
Parent bin: Vesicle trafficking > post-Golgi trafficking > target membrane fusion > membrane fusion complexes > Qb-type SNARE components

Genes assigned to this bin (2):
- TWI60G1196
- TWI75G0336
